Organism: Neisseria brasiliensis. Proteins placed by automatic annotation (unreviewed entries).

Member: glycine hydroxymethyltransferase (EC 2.1.2.1). Genes: glyA (GJU80_12800, A0A7X2L0J2)
  (6R)-5,10-methylene-5,6,7,8-tetrahydrofolate + glycine + H2O = (6S)-5,6,7,8-tetrahydrofolate + L-serine [RHEA:15481]
Member: methylenetetrahydrofolate reductase (NADH) (EC 1.5.1.54); methylenetetrahydrofolate reductase [NAD(P)H] (EC 1.5.1.20). Genes: metF (GJU80_10625, A0A5Q3S6Q1)
  (6S)-5-methyl-5,6,7,8-tetrahydrofolate + NAD(+) = (6R)-5,10-methylene-5,6,7,8-tetrahydrofolate + NADH + H(+) [RHEA:19821]
Member: formate--tetrahydrofolate ligase (EC 6.3.4.3). Genes: fhs (GJU80_08410, A0A5Q3S0F7)
  (6S)-5,6,7,8-tetrahydrofolate + formate + ATP = (6R)-10-formyltetrahydrofolate + ADP + phosphate [RHEA:20221]
Member: methenyltetrahydrofolate cyclohydrolase (EC 3.5.4.9); methylenetetrahydrofolate dehydrogenase (NADP(+)) (EC 1.5.1.5). Genes: folD (GJU80_04740, A0A7X2GXL9)
  (6R)-5,10-methenyltetrahydrofolate + H2O = (6R)-10-formyltetrahydrofolate + H(+) [RHEA:23700]
  (6R)-5,10-methylene-5,6,7,8-tetrahydrofolate + NADP(+) = (6R)-5,10-methenyltetrahydrofolate + NADPH [RHEA:22812]

Pathway: tetrahydrofolate interconversion (one-carbon metabolism) in Neisseria brasiliensis.
